Organism: Dongia mobilis. Proteins placed by automatic annotation (unreviewed entries).

Sub-pathway: phosphatidylethanolamine from CDP-diacylglycerol
Step 2 of 2: phosphatidylserine decarboxylase (EC 4.1.1.65). Genes: psd (A8950_3140, A0A4R6WJP6)
  a 1,2-diacyl-sn-glycero-3-phospho-L-serine + H(+) = a 1,2-diacyl-sn-glycero-3-phosphoethanolamine + CO2 [RHEA:20828]

Pathway: phosphatidylethanolamine biosynthesis (phospholipid metabolism) in Dongia mobilis.
